Organism: Neolentinus lepideus HHB14362 ss-1. Proteins placed by automatic annotation (unreviewed entries).

Other members. Genes: NEOLEDRAFT_1131224 (A0A165TUH2)

Pathway: L-phenylalanine degradation (amino-acid degradation) in Neolentinus lepideus HHB14362 ss-1.
